Organism: Zea mays M37W
Source: MaizeGDB_E2P2_M37W E2P2 pathway table (computationally predicted pathway/genome database)

Reaction steps:
1. starch + n ATP + n H2O => a 6-phosphogluco-amylopectin + n AMP + n phosphate (EC 2.7.9.4)
   enzyme: alpha-glucan, water dikinase, encoded by Zm00032ab229160, Zm00032ab289950
2. a 6-phosphogluco-amylopectin + n ATP + n H2O => a 6-phosphogluco-3-phosphogluco-amylopectin + n AMP + n phosphate (EC 2.7.9.5)
   enzyme: phosphoglucan, water dikinase, encoded by Zm00032ab428180
3. a 6-phosphogluco-3-phosphogluco-amylopectin + n H2O => an exposed unphosphorylated, unbranched malto-oligosaccharide tail on amylopectin + n phosphate (EC 3.1.3)
   no enzyme is linked to this step in the database
4. a 6-phosphogluco-amylopectin + n H2O => an exposed unphosphorylated, unbranched malto-oligosaccharide tail on amylopectin + n phosphate (EC 3.1.3)
   no enzyme is linked to this step in the database
   follows step 1
5. an exposed unphosphorylated, unbranched malto-oligosaccharide tail on amylopectin + n H2O => maltose + an exposed unphosphorylated, (α-1,6)-branched malto-oligosaccharide tail on amylopectin (EC 3.2.1.2)
   no enzyme is linked to this step in the database
   follows step 3
6. an exposed unphosphorylated, (α-1,6)-branched malto-oligosaccharide tail on amylopectin + n H2O => amylopectin + n linear malto-oligosaccharide (EC 3.2.1.68)
   enzyme: isoamylase, encoded by Zm00032ab089070, Zm00032ab104530, Zm00032ab179800, Zm00032ab186320, Zm00032ab209070, Zm00032ab245970, Zm00032ab299700, Zm00032ab330330, Zm00032ab340200, Zm00032ab352350, Zm00032ab416250, Zm00032ab416260, Zm00032ab433950
   follows step 7
7. a linear malto-oligosaccharide + H2O => a linear malto-oligosaccharide + maltose (EC 3.2.1.2)
   no enzyme is linked to this step in the database
8. a glucan + maltotriose <=> a glucan + D-glucopyranose (EC 2.4.1.25)
   enzyme: 4-alpha-glucanotransferase, encoded by Zm00032ab044710, Zm00032ab204020, Zm00032ab305540, Zm00032ab343120, Zm00032ab345020
9. an exposed unphosphorylated, unbranched malto-oligosaccharide tail on amylopectin + n H2O => amylopectin + maltose (EC 3.2.1.2)
   enzyme: beta-amylase, encoded by Zm00032ab003810, Zm00032ab017330, Zm00032ab024640, Zm00032ab109870, Zm00032ab121930, Zm00032ab203390, Zm00032ab216230, Zm00032ab229610, Zm00032ab320990, Zm00032ab338500, Zm00032ab345080, Zm00032ab354380, Zm00032ab407540, Zm00032ab411600
   follows step 3, 4

Genes (35): Zm00032ab229160, Zm00032ab289950, Zm00032ab428180, Zm00032ab089070, Zm00032ab104530, Zm00032ab179800, Zm00032ab186320, Zm00032ab209070, Zm00032ab245970, Zm00032ab299700, Zm00032ab330330, Zm00032ab340200, Zm00032ab352350, Zm00032ab416250, Zm00032ab416260, Zm00032ab433950, Zm00032ab044710, Zm00032ab204020, Zm00032ab305540, Zm00032ab343120, Zm00032ab345020, Zm00032ab003810, Zm00032ab017330, Zm00032ab024640, Zm00032ab109870, Zm00032ab121930, Zm00032ab203390, Zm00032ab216230, Zm00032ab229610, Zm00032ab320990, Zm00032ab338500, Zm00032ab345080, Zm00032ab354380, Zm00032ab407540, Zm00032ab411600

This is the pathway starch degradation II

Identifier: PWY-6724
Synonyms: starch mobilization in chloroplast stroma; transitory starch degradation in chloroplast stroma; starch degradation in chloroplast stroma
Pathway class: Starch Degradation
Linked pathways: starch -> starch biosynthesis; D-GLUCOSE -> to cytosol -> sucrose biosynthesis I (from photosynthesis)
Evidence in the reference record: computational, experimental
References: PMID 12508068, 10907795, 15286293, 20443193, 11468361, 9750347, 9761796, 11359613, 12508060, 10652124, 20192737, 17631522, 20018599, 19141707

Summary (from the reference record of this pathway):
General Background Plants accumulate and mobilize starch in both photosynthetic tissue (leaves) and non-photosynthetic storage tissues (such as tuber and seed endosperm). In leaves, starch is synthesized during the light period and is degraded during the dark period. In storage tissues, starch is degraded during tuber sprouting and seed germinating. Except for seed endosperm where starch degradation occurs in an acellular tissue, starch degradation generally occurs in the plastids (chloroplast of leaves and amyloplast of tubers) where starch accumulates. Isoforms of the starch degradation enzymes are also found and in many cases abundant in extra-plastidic subcellular locations in leaves and tubers. Their physiological functions are not well understood [PMID 20192737]. About This Pathway In leaves, starch biosynthesis leads to the formation of granules in the chloroplast stroma during the light period and the granules are degraded during the dark period. The starch granules have very complex structures. Starch is composed of two different polyglucan chains, amylopectins and α-amyloses. The amylopectin chains form double helices that are tightly packed in layers of crystalline lamellae. Starch degradation must proceed from the outside of these granules and requires the disruption of the tight association between amylopectin chains [PMID 20192737]. Recent work has helped to reveal multiple enzymes that are involved in making the exterior polyglucan chains on the starch polymers more accessible to hydrolytic degradation. Notably, in Arabidopsis two enzymes, glucan, water dikinase (GWD) [PMID 16914145, 17666166] and phosphoglucan, water dikinase (PWD) [PMID 15686522, 15618411] sequentially catalyze the addition of phosphate to the C6 and then the C3 residues of glucosyl residues in the amylopectin chains to move them from an insoluble to a soluble state [PMID 19325165, 20192737]. The SEX4 glucan phosphatase can help to make these soluble chains better substrates for the hydrolytic activity of β-amylases by removing the phosphates residues [PMID 20192737]. β-amylases such as BAM3 remove maltose units from the α-1,4-linked unbranched chains of the amylopectin. Maltose is then transported out of the chloroplast for inclusion in various cytosolic sugar metabolism pathways. As BAM3 and other chloroplastic β-amylases release maltose from the exposed chains, they eventually encounter branch points introduced by α-1,6-linked glucosyl residues. Glucoses linked in this manner are not substrates for β-amylases so these enzymes cannot act on the exposed chains again until a debranching enzyme, such as isoamylase 3 (ISA3) removes the α-1,6 linkages. Chloroplastic β-amylases can then continue to release maltose units for export. Malto-oligosaccharide chains containing fewer than four glucosyl residues can be acted on by DPE1 or other chloroplastic disproportionating enzymes to release glucose. This glucose is also be transported to the cytosol for use in sugar metabolism [PMID 20192737]. Though it is not depicted in this pathway, Chloroplastic β-amylases enzymes also likey act on any α-1,4-linked-malto-oligosaccharide chains that are free in the stroma that contain at least four glucose residues [PMID 20192737]. In some species, including Chlamydomonas reinhardtii [PMID 17018036]and Oryza sativa (rice) [PMID 18621947], the malto-oligosaccharides may also be broken down to α-D-glucose 1-phosphate by malto-oligosaccharide phosphorylase enzymes (see reaction). Although a chloroplastic enzyme with this activity can be found in Arabidopsis (PHS1), there is no evidence that it actually participates in starch degradation in that species [PMID 15173560]. In general, the potential in planta role of these enzymes in starch degradation remains a matter of on-going debate and investigation [PMID 20192737].
